Organism: Candidatus Methylacidithermus pantelleriae. Proteins placed by automatic annotation (unreviewed entries).

Sub-pathway: L-valine from pyruvate
Step 1 of 4: acetolactate synthase (EC 2.2.1.6). Genes: ilvI (MPNT_30124, A0A8J2BQL0), ilvH (MPNT_30120, A0A8J2FSX1)
  2 pyruvate + H(+) = (2S)-2-acetolactate + CO2 [RHEA:25249]
Step 2 of 4: ketol-acid reductoisomerase (NADP(+)) (EC 1.1.1.86); ketol-acid reductoisomerase [NAD(P)(+)] (EC 1.1.1.383). Genes: ilvC (MPNT_30121, A0A8J2FWH9)
  (2R)-2,3-dihydroxy-3-methylbutanoate + NADP(+) = (2S)-2-acetolactate + NADPH + H(+) [RHEA:22068]
  (2R,3R)-2,3-dihydroxy-3-methylpentanoate + NADP(+) = (S)-2-ethyl-2-hydroxy-3-oxobutanoate + NADPH + H(+) [RHEA:13493]
Step 3 of 4: dihydroxy-acid dehydratase (EC 4.2.1.9). Genes: ilvD (MPNT_40044, A0A8J2BU63)
  (2R,3R)-2,3-dihydroxy-3-methylpentanoate = (S)-3-methyl-2-oxopentanoate + H2O [RHEA:27694]
  (2R)-2,3-dihydroxy-3-methylbutanoate = 3-methyl-2-oxobutanoate + H2O [RHEA:24809]
Step 4 of 4: branched-chain-amino-acid transaminase (EC 2.6.1.42). Genes: ilvE (MPNT_110046, A0A8J2FRL3)
  L-valine + 2-oxoglutarate = 3-methyl-2-oxobutanoate + L-glutamate [RHEA:24813]
  L-isoleucine + 2-oxoglutarate = (S)-3-methyl-2-oxopentanoate + L-glutamate [RHEA:24801]
  L-leucine + 2-oxoglutarate = 4-methyl-2-oxopentanoate + L-glutamate [RHEA:18321]

Pathway: L-valine biosynthesis (amino-acid biosynthesis) in Candidatus Methylacidithermus pantelleriae.
